Organism: Dokdonella koreensis DS-123, genome GCF_001632775.1 (Gammaproteobacteria); 11 of 18 orthologous groups of one pathway present.

- Pgi, Glucose-6-phosphate isomerase (COG0166; EC 5.3.1.9): I596_RS12630 (WP_067648507.1, 549 aa)
- PfkA, 6-phosphofructokinase, ATP- or PPi-dependent (COG0205; EC 2.7.1.11;EC 2.7.1.90): I596_RS03600 (WP_067644317.1, 419 aa)
- RbsK, 6-phosphofructokinase, ribokinase family (COG0524; EC 2.7.1.11): I596_RS05395 (WP_083965392.1, 301 aa), I596_RS13015 (WP_067648708.1, 311 aa)
- Fba, Fructose bisphosphate aldolase, class II (COG0191; EC 4.1.2.13): I596_RS11670 (WP_067648021.1, 356 aa)
- Fba1, Fructose bisphosphate aldolase, class I (COG3588; EC 4.1.2.13): I596_RS05005 (WP_067645041.1, 336 aa)
- TpiA, Triosephosphate isomerase (COG0149; EC 5.3.1.1): I596_RS06135 (WP_067651519.1, 250 aa)
- GapA, Glyceraldehyde-3-phosphate dehydrogenase (COG0057; EC 1.2.1.12): I596_RS03900 (WP_067644483.1, 337 aa)
- Pgk, 3-phosphoglycerate kinase (COG0126; EC 2.7.2.3): I596_RS04175 (WP_067644627.1, 391 aa)
- GpmI, Phosphoglycerate mutase, BPG-independent (COG0696; EC 5.4.2.12): I596_RS02090 (WP_150131972.1, 509 aa)
- Eno, Enolase (COG0148; EC 4.2.1.11): I596_RS07670 (WP_067646055.1, 429 aa)
- PykF, Pyruvate kinase (COG0469; EC 2.7.1.40): I596_RS04460 (WP_067644778.1, 488 aa)
Not found in this genome: Glk (COG0837), Hxk (COG5026), OxdD (COG2140), Pfk2 (COG4809), FbaB (COG1830), GpmA (COG0588), ApgM (COG3635)

Pathway or system: Glycolysis.
